A KEGG organism pathway
Organism: Sulfurospirillum barnesii (Prokaryotes > Bacteria > Campylobacterota > Sulfurospirillum)
The steps and any description are KEGG's general ones. This genome's genes are matched to them by orthology.

## Reaction sequence 1
Step 1: Pimeloyl-[acyl-carrier protein] => 8-Amino-7-oxononanoate. Pimeloyl-[acyl-carrier protein] + L-Alanine <=> 8-Amino-7-oxononanoate + Acyl-carrier protein + CO2 (R10124, EC 2.3.1.47). Catalysed by 8-amino-7-oxononanoate synthase: Sulba_1731.
Step 2: New starting compound: Pimeloyl-CoA => 8-Amino-7-oxononanoate. Pimeloyl-CoA + L-Alanine <=> 8-Amino-7-oxononanoate + CoA + CO2 (R03210, EC 2.3.1.47). Catalysed by 8-amino-7-oxononanoate synthase: Sulba_1731.
Step 3: 8-Amino-7-oxononanoate => 7,8-Diaminononanoate. S-Adenosyl-L-methionine + 8-Amino-7-oxononanoate <=> S-Adenosyl-4-methylthio-2-oxobutanoate + 7,8-Diaminononanoate (R03231, EC 2.6.1.62). Catalysed by adenosylmethionine---8-amino-7-oxononanoate aminotransferase: Sulba_1490.
Step 4: 7,8-Diaminononanoate => Dethiobiotin. ATP + 7,8-Diaminononanoate + CO2 <=> ADP + Orthophosphate + Dethiobiotin (R03182, EC 6.3.3.3). Catalysed by dethiobiotin synthetase: Sulba_1707.
Step 5: Dethiobiotin => Biotin. Dethiobiotin + Sulfur donor + 2 S-Adenosyl-L-methionine + 2 e- + 2 H+ <=> Biotin + 2 L-Methionine + 2 5'-Deoxyadenosine (R01078, EC 2.8.1.6). Catalysed by biotin synthase: Sulba_2469.

## Reaction sequence 2 (genes listed for only part of it)
Step 1: Malonyl-[acyl-carrier protein] => Malonyl-[acp] methyl ester. S-Adenosyl-L-methionine + Malonyl-[acyl-carrier protein] <=> S-Adenosyl-L-homocysteine + Malonyl-[acp] methyl ester (R09543, EC 2.1.1.197). Catalysed by malonyl-CoA O-methyltransferase: Sulba_2547.
Step 2: Malonyl-[acp] methyl ester => 3-Ketoglutaryl-[acp] methyl ester. Malonyl-[acp] methyl ester + Malonyl-[acyl-carrier protein] <=> 3-Ketoglutaryl-[acp] methyl ester + CO2 + Acyl-carrier protein (R10115, EC 2.3.1.179, 2.3.1.41). Catalysed by 3-oxoacyl-[acyl-carrier-protein] synthase I: Sulba_2251, Sulba_2262; 3-oxoacyl-[acyl-carrier-protein] synthase II: Sulba_1929.
Step 3: 3-Ketoglutaryl-[acp] methyl ester => 3-Hydroxyglutaryl-[acp] methyl ester. 3-Ketoglutaryl-[acp] methyl ester + NADPH + H+ <=> 3-Hydroxyglutaryl-[acp] methyl ester + NADP+ (R10116, EC 1.1.1.100). Catalysed by 3-oxoacyl-[acyl-carrier protein] reductase: Sulba_1931, Sulba_2242.
Step 4: 3-Hydroxyglutaryl-[acp] methyl ester => Enoylglutaryl-[acp] methyl ester. 3-Hydroxyglutaryl-[acp] methyl ester <=> Enoylglutaryl-[acp] methyl ester + H2O (R10117, EC 4.2.1.59). Catalysed by 3-hydroxyacyl-[acyl-carrier-protein] dehydratase: Sulba_0201, Sulba_2238.
Step 5: Enoylglutaryl-[acp] methyl ester => Glutaryl-[acp] methyl ester. Enoylglutaryl-[acp] methyl ester + NADPH + H+ <=> Glutaryl-[acp] methyl ester + NADP+ (R10118, EC 1.3.1.10). Catalysed by enoyl-[acyl-carrier protein] reductase I: Sulba_0469.
Step 6: Glutaryl-[acp] methyl ester => 3-Ketopimeloyl-[acp] methyl ester. Glutaryl-[acp] methyl ester + Malonyl-[acyl-carrier protein] <=> 3-Ketopimeloyl-[acp] methyl ester + CO2 + Acyl-carrier protein (R10119, EC 2.3.1.179, 2.3.1.41). Catalysed by 3-oxoacyl-[acyl-carrier-protein] synthase I: Sulba_2251, Sulba_2262; 3-oxoacyl-[acyl-carrier-protein] synthase II: Sulba_1929.
Step 7: 3-Ketopimeloyl-[acp] methyl ester => 3-Hydroxypimeloyl-[acp] methyl ester. 3-Ketopimeloyl-[acp] methyl ester + NADPH + H+ <=> 3-Hydroxypimeloyl-[acp] methyl ester + NADP+ (R10120, EC 1.1.1.100). Catalysed by 3-oxoacyl-[acyl-carrier protein] reductase: Sulba_1931, Sulba_2242.
Step 8: 3-Hydroxypimeloyl-[acp] methyl ester => Enoylpimeloyl-[acp] methyl ester. 3-Hydroxypimeloyl-[acp] methyl ester <=> Enoylpimeloyl-[acp] methyl ester + H2O (R10121, EC 4.2.1.59). Catalysed by 3-hydroxyacyl-[acyl-carrier-protein] dehydratase: Sulba_0201, Sulba_2238.
Step 9: Enoylpimeloyl-[acp] methyl ester => Pimeloyl-[acyl-carrier protein] methyl ester. Enoylpimeloyl-[acp] methyl ester + NADPH + H+ <=> Pimeloyl-[acyl-carrier protein] methyl ester + NADP+ (R10122, EC 1.3.1.10). Catalysed by enoyl-[acyl-carrier protein] reductase I: Sulba_0469.
Step 10: Pimeloyl-[acyl-carrier protein] methyl ester => Pimeloyl-[acyl-carrier protein]. Reaction R09725. No gene is listed for this step.

## Further reactions
* 8-Amino-7-(carboxyamino)nonanoate => Dethiobiotin. 8-Amino-7-(carboxyamino)nonanoate + ATP <=> Dethiobiotin + ADP + Orthophosphate (R12934, EC 6.3.3.3). Catalysed by dethiobiotin synthetase: Sulba_1707.
* Biotin => Biotinyl-5'-AMP. ATP + Biotin <=> Diphosphate + Biotinyl-5'-AMP (R01074, EC 6.3.4.15). Catalysed by BirA family transcriptional regulator, biotin operon repressor / biotin---[acetyl-CoA-carboxylase] ligase: Sulba_0563.
* Biotinyl-5'-AMP => Holo-[carboxylase]. Biotinyl-5'-AMP + Apo-[carboxylase] <=> AMP + Holo-[carboxylase] (R05145, EC 6.3.4.15). Catalysed by BirA family transcriptional regulator, biotin operon repressor / biotin---[acetyl-CoA-carboxylase] ligase: Sulba_0563.

Name of this pathway: Biotin metabolism - Sulfurospirillum barnesii
KEGG pathway sba00780
Class: Metabolism > Metabolism of cofactors and vitamins

## Modules complete in this genome
* Biotin biosynthesis, pimeloyl-ACP/CoA => biotin (M00123)
